A KEGG organism pathway
Organism: Streptomyces camelliae (Prokaryotes > Bacteria > Actinomycetota > Streptomyces)
Projected from a reference pathway through KEGG orthologs, so not all of it need apply to this organism.

## Reaction sequence 1
(1) Acetyl-CoA <=> Acetyl phosphate. Acetyl-CoA + Orthophosphate <=> CoA + Acetyl phosphate (R00230, EC 2.3.1.8). Catalysed by phosphate acetyltransferase: pta (O1G22_13595).
(2) Acetyl phosphate <=> Acetate. ATP + Acetate <=> ADP + Acetyl phosphate (R00315, EC 2.7.2.1). Catalysed by acetate kinase: O1G22_13600.

## Reaction sequence 2 (genes listed for only part of it)
(1) Acetyl-CoA => Pyruvate. 2 Reduced ferredoxin + Acetyl-CoA + CO2 + 2 H+ <=> 2 Oxidized ferredoxin + Pyruvate + CoA (R01196, EC 1.2.7.11). Catalysed by 2-oxoglutarate/2-oxoacid ferredoxin oxidoreductase subunit alpha: O1G22_17495; 2-oxoglutarate/2-oxoacid ferredoxin oxidoreductase subunit beta: O1G22_17500.
(2) Pyruvate => Phosphoenolpyruvate. ATP + Pyruvate + Orthophosphate <=> AMP + Phosphoenolpyruvate + Diphosphate (R00206, EC 2.7.9.1). Catalysed by pyruvate, orthophosphate dikinase: ppdK (O1G22_28580), ppdK (O1G22_40420).
(3) Phosphoenolpyruvate => Oxaloacetate. Orthophosphate + Oxaloacetate <=> H2O + Phosphoenolpyruvate + CO2 (R00345, EC 4.1.1.31). Catalysed by phosphoenolpyruvate carboxylase: ppc (O1G22_24790).
* Alternative to steps 2-3: Pyruvate => Oxaloacetate. ATP + Pyruvate + HCO3- <=> ADP + Orthophosphate + Oxaloacetate (R00344, EC 6.4.1.1). Catalysed by pyruvate carboxylase: O1G22_04455.
(4) Oxaloacetate => (S)-Malate. (S)-Malate + NAD+ <=> Oxaloacetate + NADH + H+ (R00342, EC 1.1.1.37). Catalysed by malate dehydrogenase: O1G22_16380.
(5) (S)-Malate <=> Fumarate. (S)-Malate <=> Fumarate + H2O (R01082, EC 4.2.1.2). Catalysed by fumarate hydratase, class I: O1G22_15370; fumarate hydratase, class II: O1G22_15385.
(6) Fumarate <=> Succinate. Quinone + Succinate <=> Hydroquinone + Fumarate (R02164, EC 1.3.5.1). Catalysed by succinate dehydrogenase flavoprotein subunit: O1G22_05985, O1G22_15205, sdhA (O1G22_16210); succinate dehydrogenase iron-sulfur subunit: O1G22_05980, O1G22_15210, O1G22_16215; succinate dehydrogenase cytochrome b subunit: O1G22_05990, sdhC (O1G22_16200); succinate dehydrogenase membrane anchor subunit: O1G22_16205.
(7) Succinate => Succinyl-CoA. ATP + Succinate + CoA <=> ADP + Orthophosphate + Succinyl-CoA (R00405, EC 6.2.1.5). Catalysed by succinyl-CoA synthetase alpha subunit: sucD (O1G22_16485); succinyl-CoA synthetase beta subunit: sucC (O1G22_16490).
(8) Succinyl-CoA => 2-Oxoglutarate. 2 Reduced ferredoxin + Succinyl-CoA + CO2 + 2 H+ <=> 2 Oxidized ferredoxin + 2-Oxoglutarate + CoA (R01197, EC 1.2.7.11, 1.2.7.3). Catalysed by 2-oxoglutarate/2-oxoacid ferredoxin oxidoreductase subunit alpha: O1G22_17495; 2-oxoglutarate/2-oxoacid ferredoxin oxidoreductase subunit beta: O1G22_17500.
(9) 2-Oxoglutarate => Isocitrate. Isocitrate + NADP+ <=> 2-Oxoglutarate + CO2 + NADPH + H+ (R00267, EC 1.1.1.42). Catalysed by isocitrate dehydrogenase: O1G22_06370.
(10) Isocitrate => cis-Aconitate. Isocitrate <=> cis-Aconitate + H2O (R01900, EC 4.2.1.3). Catalysed by aconitate hydratase A / 2-methylisocitrate dehydratase: acnA (O1G22_10290).
(11) cis-Aconitate => Citrate. Citrate <=> cis-Aconitate + H2O (R01325, EC 4.2.1.3). Catalysed by aconitate hydratase A / 2-methylisocitrate dehydratase: acnA.
(12) Citrate => (3S)-Citryl-CoA. Reaction R01322. No gene is listed for this step.
(13) (3S)-Citryl-CoA => Oxaloacetate + Acetyl-CoA. Reaction R00354. No gene is listed for this step.

## Further reactions
* (S)-Methylmalonyl-CoA => (R)-Methylmalonyl-CoA. (R)-Methylmalonyl-CoA <=> (S)-Methylmalonyl-CoA (R02765, EC 5.1.99.1). Catalysed by methylmalonyl-CoA/ethylmalonyl-CoA epimerase: mce (O1G22_13715).
* (R)-Methylmalonyl-CoA <=> Succinyl-CoA (R00833, EC 5.4.99.2). Catalysed by methylmalonyl-CoA mutase: O1G22_10575, scpA (O1G22_10580); methylmalonyl-CoA mutase, N-terminal domain: O1G22_16150.
* Acetoacetyl-CoA => Acetyl-CoA. 2 Acetyl-CoA <=> CoA + Acetoacetyl-CoA (R00238, EC 2.3.1.9). Catalysed by acetyl-CoA C-acetyltransferase: O1G22_07090, O1G22_13710, O1G22_25050, O1G22_37575.
* 10-Formyltetrahydrofolate => 5,10-Methenyltetrahydrofolate. 5,10-Methenyltetrahydrofolate + H2O <=> 10-Formyltetrahydrofolate + H+ (R01655, EC 3.5.4.9). Catalysed by methylenetetrahydrofolate dehydrogenase (NADP+) / methenyltetrahydrofolate cyclohydrolase: O1G22_05190, O1G22_16395, O1G22_39820, O1G22_42280.
* 5,10-Methenyltetrahydrofolate => 5,10-Methylenetetrahydrofolate. 5,10-Methylenetetrahydrofolate + NADP+ <=> 5,10-Methenyltetrahydrofolate + NADPH (R01220, EC 1.5.1.5). Catalysed by methylenetetrahydrofolate dehydrogenase (NADP+) / methenyltetrahydrofolate cyclohydrolase: O1G22_05190, O1G22_16395, O1G22_39820, O1G22_42280.
* 5,10-Methylenetetrahydrofolate => 5-Methyltetrahydrofolate. 5-Methyltetrahydrofolate + NAD+ <=> 5,10-Methylenetetrahydrofolate + NADH + H+ (R07168, EC 1.5.1.54). Catalysed by methylenetetrahydrofolate reductase (NADH): metF (O1G22_30685), O1G22_39790, metF (O1G22_43740).
* Acetate => Acetyl-CoA. ATP + Acetate + CoA <=> AMP + Diphosphate + Acetyl-CoA (R00235, EC 6.2.1.1). Catalysed by acetyl-CoA synthetase: acsA (O1G22_04770), O1G22_09265, acs (O1G22_19035), acsA (O1G22_40330), O1G22_42730.

The pathway described above: Carbon fixation pathways in prokaryotes - Streptomyces camelliae
KEGG pathway scaj00720
Class: Metabolism > Energy metabolism

## Modules complete in this genome
* Phosphate acetyltransferase-acetate kinase pathway, acetyl-CoA => acetate (M00579)
